Organism: Lolium perenne
Source: MapMan bin assignment (PLAZA 5.0)

Genes assigned to this bin (7):
V3.Lp_chr1_0G15892, V3.Lp_chr4_0G13746, V3.Lp_chr4_0G27734, V3.Lp_chr4_0G27774, V3.Lp_chr4_0G27778, V3.Lp_chr5_0G18606, V3.Lp_chr6_0G5056

MapMan bin: Solute transport > primary active transport > P-type ATPase superfamily > P4 family > phospholipid flippase complex > regulatory component ALIS
Identifier: 24.1.2.4.1.2
Parent bin: Solute transport > primary active transport > P-type ATPase superfamily > P4 family > phospholipid flippase complex
